Organism: Malus domestica
Source: MapMan bin assignment (PLAZA 5.0)

Genes assigned to this bin (3):
- MD15G1416400
- MD02G1216700
- MD07G1103100

MapMan bin: Cytoskeleton organisation > microfilament network > actin polymerisation > Arp2/3 actin polymerization initiation complex > component ArpC5
Identifier: 20.2.2.1.7
Parent bin: Cytoskeleton organisation > microfilament network > actin polymerisation > Arp2/3 actin polymerization initiation complex
